Organism: Glycine max
Source: MapMan bin assignment (PLAZA 5.0)

Genes assigned to this bin (2):
- LOC100795599 (origin of replication complex subunit 6)
- LOC100777539 (origin recognition complex subunit 6-like)

MapMan bin: Cell cycle organisation > DNA replication > preinitiation > origin recognition complex > component ORC6
Identifier: 13.2.1.1.6
Parent bin: Cell cycle organisation > DNA replication > preinitiation > origin recognition complex
